(S)-allantoin degradation in Tricholomella constricta

Class: Nitrogen metabolism. Proteins placed by automatic annotation (unreviewed entries).

Sub-pathway: allantoate from (S)-allantoin
Step 1 of 1: allantoinase (EC 3.5.2.5). Genes: D9615_002251 (A0A8H5M9W5)
  (S)-allantoin + H2O = allantoate + H(+) [RHEA:17029]
